Organism: Allium sativum
Source: MapMan bin assignment (PLAZA 5.0)

Genes assigned to this bin (1):
- Asa3G01002

MapMan bin: Protein homeostasis > ubiquitin-proteasome system > ubiquitin-fold protein conjugation > Cullin-based ubiquitylation complexes > CUL4-DDB1 E3 ubiquitin ligase complexes > scaffold component CUL4
Identifier: 19.2.2.8.3.1
Parent bin: Protein homeostasis > ubiquitin-proteasome system > ubiquitin-fold protein conjugation > Cullin-based ubiquitylation complexes > CUL4-DDB1 E3 ubiquitin ligase complexes
